Phenylacetate degradation in Gordonia desulfuricans

Class: Aromatic compound metabolism. Proteins placed by automatic annotation (unreviewed entries).

Member: phenylacetate--CoA ligase (EC 6.2.1.30). Genes: paaF (GYA93_01590, A0A7K3LJD5)
  2-phenylacetate + ATP + CoA = phenylacetyl-CoA + AMP + diphosphate [RHEA:20956]
